Cell cycle organisation > DNA replication > elongation > DNA polymerase delta complex > component POLD3
Arabidopsis thaliana, MapMan bin assignment (PLAZA 5.0)

Identifier: 13.2.3.2.3
Parent bin: Cell cycle organisation > DNA replication > elongation > DNA polymerase delta complex

Genes assigned to this bin (1):
- POLD3 (DNA-directed DNA polymerase)
